L-isoleucine biosynthesis in Pseudohaliea rubra DSM 19751

Class: Amino-acid biosynthesis. Proteins placed by automatic annotation (unreviewed entries).

Sub-pathway: 2-oxobutanoate from L-threonine
Step 1 of 1: threonine ammonia-lyase (EC 4.3.1.19). Genes: ilvA (HRUBRA_01328, A0A095WZS4)
  L-threonine = 2-oxobutanoate + NH4(+) [RHEA:22108]

Sub-pathway: L-isoleucine from 2-oxobutanoate
Step 1 of 4: acetolactate synthase (EC 2.2.1.6). Genes: HRUBRA_01264 (A0A095VRS8), HRUBRA_01265 (A0A095VSV3)
  2 pyruvate + H(+) = (2S)-2-acetolactate + CO2 [RHEA:25249]
Step 2 of 4: ketol-acid reductoisomerase (NADP(+)) (EC 1.1.1.86); ketol-acid reductoisomerase [NAD(P)(+)] (EC 1.1.1.383). Genes: ilvC (HRUBRA_01263, A0A095XWT3)
  (2R)-2,3-dihydroxy-3-methylbutanoate + NADP(+) = (2S)-2-acetolactate + NADPH + H(+) [RHEA:22068]
  (2R,3R)-2,3-dihydroxy-3-methylpentanoate + NADP(+) = (S)-2-ethyl-2-hydroxy-3-oxobutanoate + NADPH + H(+) [RHEA:13493]
Step 3 of 4: dihydroxy-acid dehydratase (EC 4.2.1.9). Genes: ilvD (HRUBRA_00326, A0A095X2P3)
  (2R)-2,3-dihydroxy-3-methylbutanoate = 3-methyl-2-oxobutanoate + H2O [RHEA:24809]
  (2R,3R)-2,3-dihydroxy-3-methylpentanoate = (S)-3-methyl-2-oxopentanoate + H2O [RHEA:27694]
Step 4 of 4: branched-chain-amino-acid transaminase (EC 2.6.1.42). Genes: ilvE (HRUBRA_00558, A0A095VTV4)
  L-valine + 2-oxoglutarate = 3-methyl-2-oxobutanoate + L-glutamate [RHEA:24813]
  L-leucine + 2-oxoglutarate = 4-methyl-2-oxopentanoate + L-glutamate [RHEA:18321]
  L-isoleucine + 2-oxoglutarate = (S)-3-methyl-2-oxopentanoate + L-glutamate [RHEA:24801]
